Pathway: Glutathione metabolism - Thermococcus eurythermalis
KEGG pathway teu00480
Organism: Thermococcus eurythermalis (Prokaryotes > Archaea > Methanobacteriota > Thermococcus)
Projected from a reference pathway through KEGG orthologs, so not all of it need apply to this organism.
Class: Metabolism > Metabolism of other amino acids

[Reactions]
- 5-Oxoproline => L-Glutamate. ATP + 5-Oxoproline + 2 H2O <=> ADP + Orthophosphate + L-Glutamate (R00251, EC 3.5.2.9). Catalysed by 5-oxoprolinase (ATP-hydrolysing) subunit A: TEU_11015; 5-oxoprolinase (ATP-hydrolysing) subunit C: TEU_11025.
- Putrescine => Spermidine. S-Adenosylmethioninamine + Putrescine <=> 5'-Methylthioadenosine + Spermidine (R01920, EC 2.5.1.16). Catalysed by spermidine synthase: TEU_00455.
- Cadaverine => Aminopropylcadaverine. S-Adenosylmethioninamine + Cadaverine <=> 5'-Methylthioadenosine + Aminopropylcadaverine (R08359, EC 2.5.1.16). Catalysed by spermidine synthase: TEU_00455.
